DNA damage response > homologous recombination repair (HR) > Smc5-Smc6 complex > NSE1-NSE3-NSE4 subcomplex > Kleisin-like bridging component NSE4
Cardamine hirsuta, MapMan bin assignment (PLAZA 5.0)

Identifier: 14.3.6.2.1
Parent bin: DNA damage response > homologous recombination repair (HR) > Smc5-Smc6 complex > NSE1-NSE3-NSE4 subcomplex

Genes assigned to this bin (2):
- CARHR041150
- CARHR096580
